A KEGG organism pathway
Organism: Chryseobacterium gambrini (Prokaryotes > Bacteria > Bacteroidota > Chryseobacterium)
The steps and any description are KEGG's general ones. This genome's genes are matched to them by orthology.

## Reaction sequence 1
Step 1: D-Glucose 1-phosphate => dTDP-glucose. dTTP + D-Glucose 1-phosphate <=> Diphosphate + dTDP-glucose (R02328, EC 2.7.7.24). Catalysed by glucose-1-phosphate thymidylyltransferase: rfbA (PFY09_14750), PFY09_15665.
Step 2: dTDP-glucose => dTDP-4-oxo-6-deoxy-D-glucose. dTDP-glucose <=> dTDP-4-oxo-6-deoxy-D-glucose + H2O (R06513, EC 4.2.1.46). Catalysed by dTDP-glucose 4,6-dehydratase: rfbB (PFY09_14755).
Step 3: dTDP-4-oxo-6-deoxy-D-glucose <=> dTDP-4-dehydro-beta-L-rhamnose (R06514, EC 5.1.3.13). Catalysed by dTDP-4-dehydrorhamnose 3,5-epimerase: rfbC (PFY09_07690).
Step 4: dTDP-4-dehydro-beta-L-rhamnose => dTDP-L-rhamnose. dTDP-L-rhamnose + NADP+ <=> dTDP-4-dehydro-beta-L-rhamnose + NADPH + H+ (R02777, EC 1.1.1.133). Catalysed by dTDP-4-dehydrorhamnose reductase: rfbD (PFY09_11060).

## Further reactions
  dTDP-6-deoxy-beta-L-talose <=> dTDP-L-rhamnose (R10279, EC 5.1.3.25). Catalysed by dTDP-L-rhamnose 4-epimerase: PFY09_18210.

## Compounds on the reference map, across all species
D-Glucose 1-phosphate; dTDP-4-dehydro-beta-L-rhamnose; dTDP-glucose; dTDP-6-deoxy-beta-L-talose; dTDP-L-rhamnose; dTDP-4-amino-4,6-dideoxy-D-glucose; dTDP-D-glucuronate; dTDP-3,4-dioxo-2,6-dideoxy-D-glucose; dTDP-D-fucose; dTDP-4-dimethylamino-4,6-dideoxy-5-C-methyl-D-allose; dTDP-4-oxo-5-C-methyl-L-rhamnose; dTDP-4-amino-4,6-dideoxy-5-C-methyl-D-allose; dTDP-4-oxo-6-deoxy-D-glucose; dTDP-3-oxo-6-deoxy-D-glucose; dTDP-3-oxo-4,6-dideoxy-D-glucose; dTDP-3-amino-3,4,6-trideoxy-D-glucose; dTDP-D-desosamine; dTDP-6-deoxy-D-allose; dTDP-3-methyl-4-oxo-2,6-dideoxy-L-allose; dTDP-L-mycarose; Maltol; dTDP-L-megosamine; dTDP-L-olivose; dTDP-L-oleandrose; dTDP-4-oxo-2,6-dideoxy-D-glucose; dTDP-3-amino-3,6-dideoxy-D-glucose; dTDP-4-oxo-6-deoxy-D-allose; dTDP-4-oxo-2,6-dideoxy-L-mannose; dTDP-4-oxo-2,6-dideoxy-D-allose; dTDP-D-mycaminose; dTDP-3-amino-2,3,6-trideoxy-4-keto-D-glucose; dTDP-5-dimethyl-L-lyxose; dTDP-3-oxo-2,6-dideoxy-D-glucose; dTDP-2,6-dideoxy-D-kanosamine; dTDP-D-angolosamine; dTDP-4-oxo-2,3,6-trideoxy-D-glucose; dTDP-4-amino-2,3,4,6-tetradeoxy-D-glucose; dTDP-D-forosamine; dTDP-3-methyl-4-oxo-2,6-dideoxy-D-glucose; dTDP-3-amino-3,6-dideoxy-alpha-D-galactopyranose; dTDP-3-dimethylamino-3,6-dideoxy-alpha-D-galactopyranose; dTDP-3-dehydro-6-deoxy-alpha-D-galactopyranose; dTDP-3-acetamido-3,6-dideoxy-alpha-D-galactopyranose; dTDP-alpha-D-fucofuranose; dTDP-3-O-methyl-4-oxo-2,6-dideoxy-L-mannose; dTDP-3-N,N-dimethylamino-2,3,6-trideoxy-4-keto-D-glucose; dTDP-3-N,N-dimethylamino-4-oxo-2,3,6-trideoxy-L-allose; dTDP-4-hydroxyamino-4,6-dideoxy-alpha-D-glucose; dTDP-4-deoxy-4-thio-alpha-D-digitoxose; dTDP-3-O-methyl-beta-L-rhamnose; dTDP-4-oxo-alpha-D-xylose; dTDP-4-oxo-2-deoxy-alpha-D-pentos-2-ene; dTDP-4-oxo-2-deoxy-beta-L-xylose; dTDP-4-amino-2,4-dideoxy-beta-L-xylose; dTDP-4-methylamino-2,4-dideoxy-beta-L-xylose; dTDP-4-ethylamino-3-O-methyl-2,4-dideoxy-L-threo-pentopyranose; dTDP-3-methyl-4-oxo-alpha-D-ribopyranose; dTDP-madurosamine

This pathway is Polyketide sugar unit biosynthesis - Chryseobacterium gambrini.
KEGG pathway cgam00523
Class: Metabolism > Metabolism of terpenoids and polyketides

## Modules complete in this genome
  dTDP-L-Rha biosynthesis, Glc-1P => dTDP-L-Rha (M00793)

## Related pathways
  Novobiocin biosynthesis; Amino sugar and nucleotide sugar metabolism; Streptomycin biosynthesis
